Lyases: carbon-nitrogen lyases (EC 4.3) in the metabolic network rhea_MYCS2 of Mycolicibacterium smegmatis (strain ATCC 700084 / mc(2)155) (Mycobacterium smegmatis)

- argininosuccinate lyase: H(+) + fumarate + L-arginine <=> Argininosuccinic acid [generic compartment 1]. Genes: MSMEG_3769. EC 4.3.2.1
- imidazole glycerol-phosphate synthase: 5-amino-1-(5-phospho-beta-D-ribosyl)imidazole-4-carboxamide + D-erythro-1-(imidazol-4-yl)glycerol 3-phosphate + H(+) + L-glutamate <=> 5-[(5-phospho-1-deoxy-D-ribulos-1-ylimino)methylamino]-1-(5-phospho-beta-D-ribosyl)imidazole-4-carboxamide + L-glutamine [generic compartment 1]. Genes: MSMEG_3211. EC 4.3.2.10
- pyridoxal 5'-phosphate synthase (glutamine hydrolyzing): aldehydo-D-ribose 5-phosphate + D-glyceraldehyde 3-phosphate + L-glutamine <=> pyridoxal 5'-phosphate + H(+) + L-glutamate + phosphate + 3 H2O [generic compartment 1]. Genes: MSMEG_2937 or MSMEG_2939. EC 4.3.3.6
